Tricarboxylic acid cycle in Listeria cornellensis FSL F6-0969

Class: Carbohydrate metabolism. Proteins placed by automatic annotation (unreviewed entries).

Sub-pathway: isocitrate from oxaloacetate
Step 1 of 2: citrate synthase (unknown stereospecificity) (EC 2.3.3.16); citrate (Si)-synthase (EC 2.3.3.1). Genes: PCORN_09657 (W7BUL6)
  oxaloacetate + acetyl-CoA + H2O = citrate + CoA + H(+) [RHEA:16845]
Step 2 of 2: aconitate hydratase (EC 4.2.1.3). Genes: PCORN_07740 (W7CDM1)
  citrate = D-threo-isocitrate [RHEA:10336]
